L-ornithine biosynthesis I

Organism: Zea mays CML103
Source: MaizeGDB_E2P2_CML103 E2P2 pathway table (computationally predicted pathway/genome database)

Identifier: GLUTORN-PWY
Pathway class: L-Ornithine Biosynthesis
Part of: L-arginine biosynthesis I (via L-ornithine)
Evidence in the reference record: experimental

Summary (from the reference record of this pathway):
The non-protein amino acid ornithine is an important precursor involved in the biosynthesis of several compounds including arginine and proline, and polyamines. In plants ornithine is believed to be synthesized from glutamate via acetylated intermediates [PMID 16122935]. Two alternative routes have been proposed, the liner pathway (depicted here), and the cyclic pathway (arginine biosynthesis II (acetyl cycle)). In the linear pathway, acetylornithine deacetylase (NAOD) is required for releasing ornithine from acetylornithine in the last step. NAOD activity has not been reported in plants however putative acetylornithine deacetlyase coding genes exist in plants [PMID 16122935].

Reactions in order:
1. acetyl-CoA + L-glutamate => N-acetyl-L-glutamate + coenzyme A + H+ (EC 2.3.1.1; N-ACETYLTRANSFER-RXN)
   enzyme: amino-acid N-acetyltransferase, encoded by Zm00021ab012750, Zm00021ab090600, Zm00021ab163120, Zm00021ab287860, Zm00021ab287870, Zm00021ab331520, Zm00021ab411680
2. N-acetyl-L-glutamate + ATP => N-acetylglutamyl-phosphate + ADP (EC 2.7.2.8; ACETYLGLUTKIN-RXN)
   enzyme: acetylglutamate kinase, encoded by Zm00021ab074930, Zm00021ab188970
3. H+ + N-acetylglutamyl-phosphate + NADPH => N-acetyl-L-glutamate 5-semialdehyde + NADP+ + phosphate (EC 1.2.1.38; N-ACETYLGLUTPREDUCT-RXN)
   enzyme: N-acetyl-gamma-glutamyl-phosphate reductase, encoded by Zm00021ab052030
4. L-glutamate + N-acetyl-L-glutamate 5-semialdehyde <=> N-acetyl-L-ornithine + 2-oxoglutarate (EC 2.6.1.11; ACETYLORNTRANSAM-RXN)
   enzyme: acetylornithine transaminase, encoded by Zm00021ab269070
5. N-acetyl-L-ornithine + H2O => L-ornithine + acetate (EC 3.5.1.16; ACETYLORNDEACET-RXN)
   enzyme: acetylornithine deacetylase, encoded by Zm00021ab254820

Genes (12): Zm00021ab012750, Zm00021ab090600, Zm00021ab163120, Zm00021ab287860, Zm00021ab287870, Zm00021ab331520, Zm00021ab411680, Zm00021ab074930, Zm00021ab188970, Zm00021ab052030, Zm00021ab269070, Zm00021ab254820
